# Alicyclobacillus sp. SO9

Carbohydrate-active enzymes of this genome, by CAZy family (locus or protein name [GenBank protein]).
Taxonomy ID: 2665646
Lineage: cellular organisms; Bacteria; Bacillati; Bacillota; Bacilli; Caryophanales; Alicyclobacillaceae; Alicyclobacillus; unclassified Alicyclobacillus
Glycoside Hydrolases (GH) in 62 proteins; GlycosylTransferases (GT) in 48 proteins; Carbohydrate Esterases (CE) in 8 proteins; Carbohydrate-Binding Modules (CBM) in 9 proteins

GH1
  GI364_18800 [QQE77940.1]
  GI364_16225 [QQE77481.1]
GH2
  GI364_18855 [QQE77951.1]
GH3
  GI364_01355 (NagZ) [QQE79193.1]
  GI364_20430 [QQE78223.1]
GH4
  GI364_16230 [QQE81359.1]
GH8
  GI364_18535 [QQE77891.1]
GH13
  GI364_02765 [QQE79439.1]
  GI364_04060 [QQE79672.1]
  GI364_23205 [QQE78723.1]
GH13+CBM20
  GI364_01785 [QQE79266.1]
GH18
  GI364_13105 [QQE76934.1]
  GI364_13835 (fragment) [QQE77057.1]
  GI364_09830 [QQE80662.1]
  GI364_17700 (fragment) [QQE77748.1]
GH20
  GI364_09175 (fragment) [QQE80556.1]
GH23
  GI364_15465 [QQE81338.1]
  GI364_04340 [QQE79724.1]
  GI364_03440 [QQE79563.1]
  GI364_19210 [QQE78009.1]
GH25
  GI364_17310 [QQE77678.1]
  GI364_11475 [QQE80946.1]
  GI364_06420 [QQE80092.1]
GH26
  GI364_19655 [QQE78084.1]
GH28
  GI364_18700 [QQE77922.1]
GH31
  GI364_22730 [QQE78639.1]
GH32
  GI364_17605 [QQE77732.1]
GH35
  GI364_04675 [QQE79788.1]
GH36
  GI364_19130 [QQE77996.1]
GH38
  GI364_09095 [QQE80541.1]
GH39
  GI364_18530 [QQE77890.1]
GH39+CBM35
  GI364_09040 [QQE80530.1]
GH42
  GI364_18860 [QQE77952.1]
GH43
  GI364_19125 (fragment) [QQE81413.1]
GH51
  GI364_01115 [QQE79149.1]
  GI364_02105 [QQE79326.1]
  GI364_19075 [QQE81410.1]
GH65
  GI364_12665 (PgmB) [QQE76864.1]
GH67
  GI364_18630 [QQE77908.1]
GH73
  GI364_23260 [QQE78731.1]
GH78
  GI364_18960 [QQE77968.1]
  GI364_09205 [QQE80561.1]
  GI364_18955 [QQE77967.1]
GH84
  GI364_06075 [QQE80035.1]
GH105
  GI364_07405 [QQE80246.1]
GH113
  GI364_23030 [QQE78691.1]
GH120
  GI364_18690 [QQE77920.1]
GH127
  GI364_19095 [QQE77991.1]
GH130
  GI364_17615 [QQE77734.1]
  GI364_17620 [QQE77735.1]
GH137
  GI364_18930 [QQE77964.1]
GH139
  GI364_18925 [QQE77963.1]
GH176
  GI364_05390 [QQE79915.1]
  GI364_05410 [QQE79919.1]
GH188
  GI364_08730 [QQE81200.1]
GH193
  GI364_04640 [QQE79781.1]
GHnc
  GI364_00505 [QQE79046.1]
GT2
  GI364_17415 [QQE77697.1]
  GI364_06350 [QQE80081.1]
  GI364_00650 [QQE79069.1]
  GI364_00530 [QQE79051.1]
  GI364_14285 [QQE77140.1]
  GI364_02095 [QQE79324.1]
  GI364_00600 [QQE79060.1]
  GI364_01440 [QQE79208.1]
  GI364_19830 [QQE78111.1]
  GI364_23275 [QQE78734.1]
  GI364_02505 [QQE79394.1]
  GI364_01435 [QQE79207.1]
  GI364_19825 [QQE78110.1]
  GI364_08150 [QQE80378.1]
  GI364_01525 [QQE79221.1]
  GI364_18510 [QQE77887.1]
  GI364_07870 [QQE80328.1]
GT2+GT2
  GI364_05520 [QQE79940.1]
  GI364_07775 [QQE80311.1]
GT4
  GI364_12195 (BshA) [QQE76783.1]
  GI364_01420 [QQE79204.1]
  GI364_07820 [QQE80318.1]
  GI364_23300 [QQE78739.1]
  GI364_10385 [QQE80751.1]
  GI364_07810 [QQE80316.1]
  GI364_23285 [QQE78736.1]
  GI364_07760 [QQE80308.1]
  GI364_23280 [QQE78735.1]
GT4+GT2
  GI364_07855 [QQE80325.1]
GT26
  GI364_23295 [QQE78738.1]
  GI364_19940 (fragment) [QQE81432.1]
GT28
  GI364_10110 (MurG) [QQE80704.1]
  GI364_14370 [QQE77154.1]
  GI364_23555 [QQE78783.1]
  GI364_14355 (fragment) [QQE77152.1]
GT51
  GI364_00520 [QQE79049.1]
  GI364_24110 [QQE81506.1]
  GI364_20090 [QQE81434.1]
  GI364_16170 [QQE77472.1]
  GI364_01765 [QQE79262.1]
GT84+GH189+GH94
  GI364_12590 [QQE76851.1]
GT119
  GI364_10105 (SpovE) [QQE81227.1]
  GI364_08095 (FtsW) [QQE80368.1]
  GI364_22715 [QQE78636.1]
  GI364_08105 [QQE80370.1]
GT121
  GI364_22710 [QQE78635.1]
GTnc
  GI364_11905 [QQE81013.1]
CE4
  GI364_18525 [QQE77889.1]
  GI364_07515 [QQE80267.1]
  GI364_21915 (PdaB) [QQE78495.1]
  GI364_10985 [QQE80852.1]
  GI364_22765 [QQE78645.1]
CE9
  GI364_21395 (NagA) [QQE78399.1]
  GI364_01675 (NagA) [QQE79248.1]
CE14
  GI364_16220 [QQE77480.1]
CBM34+GH13
  GI364_22735 [QQE78640.1]
CBM50
  GI364_11745 [QQE80985.1]
  GI364_07965 [QQE81183.1]
CBM50+CBM50
  GI364_05220 [QQE79886.1]
  GI364_16155 [QQE77469.1]
CBM50+CBM50+GH18
  GI364_17790 (fragment) [QQE77766.1]
CBM50+GH18
  GI364_06125 [QQE81150.1]